MapMan bin: Solute transport > carrier-mediated transport > fatty acid transporter (FAX)
Species: Brachypodium distachyon
Database: MapMan bin assignment (PLAZA 5.0)
Identifier: 24.2.21
Parent bin: Solute transport > carrier-mediated transport

Genes assigned to this bin (3):
- LOC100826827 (protein FATTY ACID EXPORT 5)
- LOC100846483 (protein FATTY ACID EXPORT 6)
- LOC100840081 (protein FATTY ACID EXPORT 7)
